Organism: Halomarina oriensis. Proteins placed by automatic annotation (unreviewed entries).

Sub-pathway: L-histidine from 5-phospho-alpha-D-ribose 1-diphosphate
Step 1 of 9: ATP phosphoribosyltransferase (EC 2.4.2.17). Genes: hisG (GQS65_09435, A0A6B0GSR8)
  1-(5-phospho-beta-D-ribosyl)-ATP + diphosphate = 5-phospho-alpha-D-ribose 1-diphosphate + ATP [RHEA:18473]
Step 2 of 9: phosphoribosyl-ATP diphosphatase (EC 3.6.1.31). Genes: hisE (GQS65_13675, A0A6B0GKX6)
  1-(5-phospho-beta-D-ribosyl)-ATP + H2O = 1-(5-phospho-beta-D-ribosyl)-5'-AMP + diphosphate + H(+) [RHEA:22828]
Step 3 of 9: phosphoribosyl-AMP cyclohydrolase (EC 3.5.4.19). Genes: hisI (GQS65_09030, A0A6B0GMB5)
  1-(5-phospho-beta-D-ribosyl)-5'-AMP + H2O = 1-(5-phospho-beta-D-ribosyl)-5-[(5-phospho-beta-D-ribosylamino)methylideneamino]imidazole-4-carboxamide [RHEA:20049]
Step 4 of 9: 1-(5-phosphoribosyl)-5-[(5-phosphoribosylamino)methylideneamino]imidazole-4-carboxamide isomerase (EC 5.3.1.16). Genes: hisA (GQS65_08245, A0A6B0GL80)
  1-(5-phospho-beta-D-ribosyl)-5-[(5-phospho-beta-D-ribosylamino)methylideneamino]imidazole-4-carboxamide = 5-[(5-phospho-1-deoxy-D-ribulos-1-ylimino)methylamino]-1-(5-phospho-beta-D-ribosyl)imidazole-4-carboxamide [RHEA:15469]
Step 5 of 9: imidazole glycerol-phosphate synthase (EC 4.3.2.10). Genes: hisF (GQS65_16160, A0A6B0GMB9)
  5-[(5-phospho-1-deoxy-D-ribulos-1-ylimino)methylamino]-1-(5-phospho-beta-D-ribosyl)imidazole-4-carboxamide + L-glutamine = D-erythro-1-(imidazol-4-yl)glycerol 3-phosphate + 5-amino-1-(5-phospho-beta-D-ribosyl)imidazole-4-carboxamide + L-glutamate + H(+) [RHEA:24793]
Step 5 of 9: imidazole glycerol-phosphate synthase (EC 4.3.2.10); glutaminase (EC 3.5.1.2). Genes: hisH (GQS65_09215, A0A6B0GIT2)
  5-[(5-phospho-1-deoxy-D-ribulos-1-ylimino)methylamino]-1-(5-phospho-beta-D-ribosyl)imidazole-4-carboxamide + L-glutamine = D-erythro-1-(imidazol-4-yl)glycerol 3-phosphate + 5-amino-1-(5-phospho-beta-D-ribosyl)imidazole-4-carboxamide + L-glutamate + H(+) [RHEA:24793]
  L-glutamine + H2O = L-glutamate + NH4(+) [RHEA:15889]
Step 6 of 9: imidazoleglycerol-phosphate dehydratase (EC 4.2.1.19). Genes: hisB (GQS65_08230, A0A6B0GIA4)
  D-erythro-1-(imidazol-4-yl)glycerol 3-phosphate = 3-(imidazol-4-yl)-2-oxopropyl phosphate + H2O [RHEA:11040]
Step 7 of 9: histidinol-phosphate transaminase (EC 2.6.1.9). Genes: hisC (GQS65_05890, A0A6B0GPK5)
  L-histidinol phosphate + 2-oxoglutarate = 3-(imidazol-4-yl)-2-oxopropyl phosphate + L-glutamate [RHEA:23744]
Step 8 of 9: histidinol-phosphatase (EC 3.1.3.15). Genes: GQS65_13800 (A0A6B0GKU1)
  L-histidinol phosphate + H2O = L-histidinol + phosphate [RHEA:14465]
Step 9 of 9: histidinol dehydrogenase (EC 1.1.1.23). Genes: hisD (GQS65_16340, A0A6B0GWC5)
  L-histidinol + 2 NAD(+) + H2O = L-histidine + 2 NADH + 3 H(+) [RHEA:20641]

Pathway: L-histidine biosynthesis (amino-acid biosynthesis) in Halomarina oriensis.
